Organism: Canis lupus familiaris

Ligands in cell-cell communication lists:
GAL (Galanin peptides (Fragment)): listed by ConnectomeDB2025; inferred from the human pair; PMID 11600206, 24517231, 9480833, 9685625, 9722565, 9832121
GALP: listed by ConnectomeDB2025; inferred from the human pair; PMID 15944009
SPX: listed by ConnectomeDB2025; inferred from the human pair; PMID 24517231, 30305242

Receptor: GALR2